L-proline biosynthesis in Thalassarche chlororhynchos

Class: Amino-acid biosynthesis. Proteins placed by automatic annotation (unreviewed entries).

Sub-pathway: L-glutamate 5-semialdehyde from L-glutamate
Step 2 of 2: glutamate-5-semialdehyde dehydrogenase (EC 1.2.1.41); glutamate 5-kinase (EC 2.7.2.11). Genes: Aldh18a1 (THACHL_R02011, A0A7L3JKP0)
  L-glutamate 5-semialdehyde + phosphate + NADP(+) = L-glutamyl 5-phosphate + NADPH + H(+) [RHEA:19541]
  L-glutamate + ATP = L-glutamyl 5-phosphate + ADP [RHEA:14877]

Sub-pathway: L-proline from L-glutamate 5-semialdehyde
Step 1 of 1: pyrroline-5-carboxylate reductase (EC 1.5.1.2). Genes: Pycr3 (THACHL_R11514, A0A7L3JFC8)
  L-proline + NAD(+) = (S)-1-pyrroline-5-carboxylate + NADH + 2 H(+) [RHEA:14105]
  L-proline + NADP(+) = (S)-1-pyrroline-5-carboxylate + NADPH + 2 H(+) [RHEA:14109]
Step 1 of 1: pyrroline-5-carboxylate reductase (EC 1.5.1.2). Genes: Pycr2 (THACHL_R10132, A0A7L3JBQ2)
  L-proline + NADP(+) = (S)-1-pyrroline-5-carboxylate + NADPH + 2 H(+) [RHEA:14109]
  L-proline + NAD(+) = (S)-1-pyrroline-5-carboxylate + NADH + 2 H(+) [RHEA:14105]
